Pathway: Arginine and proline metabolism - Shewanella oneidensis
KEGG pathway son00330
Organism: Shewanella oneidensis (Prokaryotes > Bacteria > other Gammaproteobacteria > Shewanella)
Genes are placed on KEGG's reference pathway by orthology. The organism may not use every step.
Class: Metabolism > Amino acid metabolism

## Proline biosynthesis, glutamate => proline (module M00015, complete in this genome)
(1) L-Glutamate => L-Glutamyl 5-phosphate. ATP + L-Glutamate <=> ADP + L-Glutamyl 5-phosphate (R00239, EC 2.7.2.11). Catalysed by glutamate 5-kinase: proB (SO_1121).
(2) L-Glutamyl 5-phosphate => L-Glutamate 5-semialdehyde. L-Glutamate 5-semialdehyde + Orthophosphate + NADP+ <=> L-Glutamyl 5-phosphate + NADPH + H+ (R03313, EC 1.2.1.41). Catalysed by glutamate-5-semialdehyde dehydrogenase: proA (SO_1122).
(3) L-Glutamate 5-semialdehyde <=> (S)-1-Pyrroline-5-carboxylate. L-Glutamate 5-semialdehyde <=> (S)-1-Pyrroline-5-carboxylate + H2O (R03314). Non-enzymatic.
(4) (S)-1-Pyrroline-5-carboxylate <=> L-Proline. L-Proline + NADP+ <=> (S)-1-Pyrroline-5-carboxylate + NADPH + H+ (R01251, EC 1.5.1.2). Catalysed by pyrroline-5-carboxylate reductase: proC (SO_3354).

## Proline degradation, proline => glutamate (module M00970, complete in this genome)
(1) L-Proline => (S)-1-Pyrroline-5-carboxylate. L-Proline + Quinone <=> (S)-1-Pyrroline-5-carboxylate + Hydroquinone (R01253, EC 1.5.5.2). Catalysed by RHH-type transcriptional regulator, proline utilization regulon repressor / proline dehydrogenase / delta 1-pyrroline-5-carboxylate dehydrogenase: putA (SO_3774).
(2) (S)-1-Pyrroline-5-carboxylate <=> L-Glutamate 5-semialdehyde. L-Glutamate 5-semialdehyde <=> (S)-1-Pyrroline-5-carboxylate + H2O (R03314). Non-enzymatic.
(3) L-Glutamate 5-semialdehyde => L-Glutamate. L-Glutamate 5-semialdehyde + NADP+ + H2O <=> L-Glutamate + NADPH + H+ (R13148, EC 1.2.1.88). Catalysed by RHH-type transcriptional regulator, proline utilization regulon repressor / proline dehydrogenase / delta 1-pyrroline-5-carboxylate dehydrogenase: putA.

## Arginine succinyltransferase pathway, arginine => glutamate (module M00879, partly present)
(1) L-Arginine => N2-Succinyl-L-arginine. Succinyl-CoA + L-Arginine <=> CoA + N2-Succinyl-L-arginine (R00832, EC 2.3.1.109). Catalysed by arginine N-succinyltransferase: astA (SO_0618).
(2) N2-Succinyl-L-arginine => N2-Succinyl-L-ornithine. N2-Succinyl-L-arginine + 2 H2O <=> N2-Succinyl-L-ornithine + CO2 + 2 Ammonia (R04189, EC 3.5.3.23). Catalysed by succinylarginine dihydrolase: astB (SO_2706).
(3) N2-Succinyl-L-ornithine => N-Succinyl-L-glutamate 5-semialdehyde. Reaction R04217. No gene is listed for this step.
(4) N-Succinyl-L-glutamate 5-semialdehyde => N-Succinyl-L-glutamate. N-Succinyl-L-glutamate 5-semialdehyde + NAD+ + H2O <=> N-Succinyl-L-glutamate + NADH + H+ (R05049, EC 1.2.1.71). Catalysed by succinylglutamic semialdehyde dehydrogenase: astD (SO_0619).
(5) N-Succinyl-L-glutamate => L-Glutamate. N-Succinyl-L-glutamate + H2O <=> L-Glutamate + Succinate (R00411, EC 3.5.1.96). Catalysed by succinylglutamate desuccinylase: astE (SO_2338).

## Polyamine biosynthesis, arginine => agmatine => putrescine => spermidine (module M00133, partly present)
(1) L-Arginine => Agmatine. L-Arginine <=> Agmatine + CO2 (R00566, EC 4.1.1.19). Catalysed by arginine decarboxylase: speA (SO_1870).
(2) Agmatine => Putrescine. Reaction R01157. No gene is listed for this step.
(3) New starting compound: S-Adenosyl-L-methionine => S-Adenosylmethioninamine. S-Adenosyl-L-methionine + H+ <=> S-Adenosylmethioninamine + CO2 (R00178, EC 4.1.1.50). Catalysed by S-adenosylmethionine decarboxylase: speD (SO_1871).
(4) S-Adenosylmethioninamine + Putrescine => Spermidine. S-Adenosylmethioninamine + Putrescine <=> 5'-Methylthioadenosine + Spermidine (R01920, EC 2.5.1.16). Catalysed by spermidine synthase: speE (SO_3763).

## GABA biosynthesis, prokaryotes, putrescine => GABA (module M00136, partly present)
(1) Putrescine => gamma-L-Glutamylputrescine. Reaction R07414. No gene is listed for this step.
(2) gamma-L-Glutamylputrescine => gamma-Glutamyl-gamma-aminobutyraldehyde. gamma-L-Glutamylputrescine + H2O + Oxygen <=> gamma-Glutamyl-gamma-aminobutyraldehyde + Ammonia + Hydrogen peroxide (R07415, EC 1.4.3.-). Catalysed by gamma-glutamylputrescine oxidase: SO_1264, puuB (SO_1274), SO_2052.
(3) gamma-Glutamyl-gamma-aminobutyraldehyde => 4-(L-gamma-Glutamylamino)butanoate. gamma-Glutamyl-gamma-aminobutyraldehyde + NAD+ + H2O <=> 4-(L-gamma-Glutamylamino)butanoate + NADH + H+ (R07417, EC 1.2.1.99). Catalysed by 4-(gamma-glutamylamino)butanal dehydrogenase: gabD (SO_3496). Alternatively: gamma-Glutamyl-gamma-aminobutyraldehyde + NADP+ + H2O <=> 4-(L-gamma-Glutamylamino)butanoate + NADPH + H+ (R07418, EC 1.2.1.99). Catalysed by 4-(gamma-glutamylamino)butanal dehydrogenase: gabD.
(4) 4-(L-gamma-Glutamylamino)butanoate => 4-Aminobutanoate. Reaction R07419. No gene is listed for this step.

## Further reactions
(S)-1-Pyrroline-5-carboxylate <=> L-Proline. L-Proline + NAD+ <=> (S)-1-Pyrroline-5-carboxylate + NADH + H+ (R01248, EC 1.5.1.2). Catalysed by pyrroline-5-carboxylate reductase: proC.
L-Ornithine => Putrescine. L-Ornithine <=> Putrescine + CO2 (R00670, EC 4.1.1.17). Catalysed by ornithine decarboxylase: speF (SO_0314), speC (SO_4136).
4-Guanidinobutanamide => 4-Guanidinobutanoate. 4-Guanidinobutanamide + H2O <=> 4-Guanidinobutanoate + Ammonia (R03180, EC 3.5.1.4). Catalysed by amidase: aguB (SO_0888).
Agmatine => N-Carbamoylputrescine. Agmatine + H2O <=> N-Carbamoylputrescine + Ammonia (R01416, EC 3.5.3.12). Catalysed by agmatine deiminase: aguA (SO_0887).
Creatinine => N-Methylhydantoin. Creatinine + H2O <=> N-Methylhydantoin + Ammonia (R02922, EC 3.5.4.21). Catalysed by cytosine/creatinine deaminase: SO_1397.
L-Glutamate 5-semialdehyde => L-Glutamate. L-Glutamate 5-semialdehyde + NAD+ + H2O <=> L-Glutamate + NADH + H+ (R00245, EC 1.2.1.88). Catalysed by RHH-type transcriptional regulator, proline utilization regulon repressor / proline dehydrogenase / delta 1-pyrroline-5-carboxylate dehydrogenase: putA.
(S)-1-Pyrroline-5-carboxylate => L-Glutamate. (S)-1-Pyrroline-5-carboxylate + NAD+ + 2 H2O <=> L-Glutamate + NADH + H+ (R00707, EC 1.2.1.88). Catalysed by RHH-type transcriptional regulator, proline utilization regulon repressor / proline dehydrogenase / delta 1-pyrroline-5-carboxylate dehydrogenase: putA.
L-1-Pyrroline-3-hydroxy-5-carboxylate => Hydroxyproline. Hydroxyproline + NAD+ <=> L-1-Pyrroline-3-hydroxy-5-carboxylate + NADH + H+ (R03291, EC 1.5.1.2). Catalysed by pyrroline-5-carboxylate reductase: proC.
L-1-Pyrroline-3-hydroxy-5-carboxylate => Hydroxyproline. Hydroxyproline + NADP+ <=> L-1-Pyrroline-3-hydroxy-5-carboxylate + NADPH + H+ (R03293, EC 1.5.1.2). Catalysed by pyrroline-5-carboxylate reductase: proC.
L-4-Hydroxyglutamate semialdehyde => L-erythro-4-Hydroxyglutamate. L-erythro-4-Hydroxyglutamate + NADH + H+ <=> L-4-Hydroxyglutamate semialdehyde + NAD+ + H2O (R05051, EC 1.2.1.88). Catalysed by RHH-type transcriptional regulator, proline utilization regulon repressor / proline dehydrogenase / delta 1-pyrroline-5-carboxylate dehydrogenase: putA.
L-erythro-4-Hydroxyglutamate => (4R)-4-Hydroxy-2-oxoglutarate. L-erythro-4-Hydroxyglutamate + 2-Oxoglutarate <=> (4R)-4-Hydroxy-2-oxoglutarate + L-Glutamate (R05052, EC 2.6.1.1). Catalysed by aspartate aminotransferase: aspC (SO_2406).
L-1-Pyrroline-3-hydroxy-5-carboxylate => L-erythro-4-Hydroxyglutamate. L-1-Pyrroline-3-hydroxy-5-carboxylate + NAD+ + 2 H2O <=> L-erythro-4-Hydroxyglutamate + NADH + H+ (R04444, EC 1.2.1.88). Catalysed by RHH-type transcriptional regulator, proline utilization regulon repressor / proline dehydrogenase / delta 1-pyrroline-5-carboxylate dehydrogenase: putA.
L-1-Pyrroline-3-hydroxy-5-carboxylate => L-erythro-4-Hydroxyglutamate. L-1-Pyrroline-3-hydroxy-5-carboxylate + NADP+ + 2 H2O <=> L-erythro-4-Hydroxyglutamate + NADPH + H+ (R04445, EC 1.2.1.88). Catalysed by RHH-type transcriptional regulator, proline utilization regulon repressor / proline dehydrogenase / delta 1-pyrroline-5-carboxylate dehydrogenase: putA.
Peptide => L-Proline. Peptide + H2O <=> L-Proline + Peptide (R00135, EC 3.4.11.5). Catalysed by proline iminopeptidase: SO_4400.

## Modules complete in this genome
Proline biosynthesis, glutamate => proline (M00015)
Proline degradation, proline => glutamate (M00970)
